Creatine metabolism

Organism: Rattus norvegicus
Source: Reactome R-RNO-71288; GO: creatine metabolic process (GO:0006600)

Inferred computationally, by protein orthology, from the curated human pathway; names of forms and residue numbers follow that pathway's proteins.

Evidence (PubMed): 10893433, 9706223

Parent pathway: Amino acid and derivative metabolism

Steps in order:

1. arginine + glycine => ornithine + guanidoacetate
Inputs: Gly + L-Arg
Outputs: L-Orn + GAA
Compartment: mitochondrial intermembrane space
Catalysed by: GATM dimer, glycine amidinotransferase activity (EC 2.1.4.1)
Where:
  Gly = glycine zwitterion
  L-Arg = L-argininium(1+)
  L-Orn = L-ornithinium(1+)
  GAA = guanidinoacetic acid zwitterion
  GATM dimer = complex of 2 GATM
Evidence (PubMed): 11555793, 9218780, 9148748
Leads to: step 2

2. guanidinoacetate + S-adenosylmethionine => creatine + S-adenosylhomocysteine
Inputs: SAM + GAA
Outputs: CRET + SAH + H+
Compartment: cytosol
Catalysed by: GAMT, methyltransferase activity (EC 2.1.1)
Where:
  SAM = S-adenosyl-L-methionine zwitterion
  CRET = creatine zwitterion
  SAH = S-adenosyl-L-homocysteine zwitterion
Evidence (PubMed): 8651275
Leads to: step 5, step 4

3. Creatine transport across the plasma membrane
Inputs: CRET [extracellular region] + Na+ [extracellular region]
Outputs: CRET [cytosol] + Na+ [cytosol]
Catalysed by: SLC6A8-like proteins [plasma membrane], creatine:sodium symporter activity
Where:
  SLC6A8-like proteins = any of SLC6A8, Slc6a11, Slc6a12, SLC6A7
Evidence (PubMed): 7945388, 12889669
Leads to: step 5, step 4

4. creatine + ATP => N-phosphocreatine + ADP + H(+)
Inputs: ATP + CRET
Outputs: Pcr + H+ + ADP
Compartment: cytosol
Catalysed by: CK octamers [mitochondrial inner membrane], creatine kinase activity (EC 2.7.3.2)
Where:
  Pcr = N-phosphocreatinate(2-)
  CK octamers = any of creatine kinase, sarcomeric, octamer, creatine kinase, ubiquitous, octamer
  creatine kinase, sarcomeric, octamer = complex of 8 CKMT2
  creatine kinase, ubiquitous, octamer = complex of 8 CKMT1A
Evidence (PubMed): 15044463, 2324105, 2914937, 9722522

5. creatine + ATP => N-phosphocreatine + ADP + H(+)
Inputs: ATP + CRET
Outputs: Pcr + H+ + ADP
Compartment: cytosol
Catalysed by: CKB, CKM, creatine kinase activity (EC 2.7.3.2)
Where:
  CKB, CKM = any of creatine kinase BB dimer, creatine kinase BM dimer, creatine kinase MM dimer
  creatine kinase BB dimer = complex of 2 CKB
  creatine kinase BM dimer = complex of CKB, CKM
  creatine kinase MM dimer = complex of 2 CKM
Evidence (PubMed): 16981706

Genes (10): Ckb, Ckm, Ckmt1, Ckmt2, Gamt, Gatm, Slc6a11, Slc6a12, Slc6a7, Slc6a8